Lipoprotein biosynthesis (N-acyl transfer) in Stanieria cyanosphaera PCC 7437

Class: Protein modification. Proteins placed by automatic annotation (unreviewed entries).

Member: apolipoprotein N-acyltransferase (EC 2.3.1.269). Genes: lnt (Sta7437_2123, K9XT17)
  N-terminal S-1,2-diacyl-sn-glyceryl-L-cysteinyl-[lipoprotein] + a glycerophospholipid = N-acyl-S-1,2-diacyl-sn-glyceryl-L-cysteinyl-[lipoprotein] + a 2-acyl-sn-glycero-3-phospholipid + H(+) [RHEA:48228]
